Organism: Miniimonas S16, genome GCF_003074035.1 (Actinomycetota); 1 of 1 orthologous groups of one pathway present.

- Eda, 2-keto-3-deoxy-6-phosphogluconate aldolase (COG0800; EC 4.1.2.14): DCS86_RS10690 (WP_108718978.1, 213 aa)
  2-dehydro-3-deoxy-6-phospho-D-gluconate = D-glyceraldehyde 3-phosphate + pyruvate

Pathway or system: Entner-Doudoroff pathway.
